Pathway: Ribosome - Dehalogenimonas lykanthroporepellens
KEGG pathway dly03010
Organism: Dehalogenimonas lykanthroporepellens (Prokaryotes > Bacteria > Chloroflexota > Dehalogenimonas)
Projected from a reference pathway through KEGG orthologs, so not all of it need apply to this organism.
Class: Genetic Information Processing > Translation

Genes
* Dehly_R0011: 16S ribosomal RNA [K01977]
* Dehly_R0004: 23S ribosomal RNA [K01980]
* Dehly_R0005: 5S ribosomal RNA [K01985]
* Dehly_1016: ribosomal protein S2 [K02967]
* Dehly_1091: ribosomal protein S3 [K02982]
* Dehly_1070: ribosomal protein S4 [K02986]
* Dehly_1080: ribosomal protein S5 [K02988]
* Dehly_0755: ribosomal protein S6 [K02990]
* Dehly_1100: ribosomal protein S7 [K02992]
* Dehly_1083: ribosomal protein S8 [K02994]
* Dehly_1065: ribosomal protein S9 [K02996]
* Dehly_1098: ribosomal protein S10 [K02946]
* Dehly_1071: 30S ribosomal protein S11 [K02948]
* Dehly_1101: ribosomal protein S12 [K02950]
* Dehly_1072: 30S ribosomal protein S13 [K02952]
* Dehly_1084: ribosomal protein S14 [K02954]
* Dehly_0535: ribosomal protein S15 [K02956]
* Dehly_0554: ribosomal protein S16 [K02959]
* Dehly_1088: 30S ribosomal protein S17 [K02961]
* Dehly_0753: ribosomal protein S18 [K02963]
* Dehly_1093: ribosomal protein S19 [K02965]
* Dehly_0002: ribosomal protein S20 [K02968]
* Dehly_0099: ribosomal protein S21 [K02970]
* Dehly_0342: ribosomal protein L1 [K02863]
* Dehly_1094: ribosomal protein L2 [K02886]
* Dehly_1097: 50S ribosomal protein L3 [K02906]
* Dehly_1096: ribosomal protein L4/L1e [K02926]
* Dehly_1085: ribosomal protein L5 [K02931]
* Dehly_1082: ribosomal protein L6 [K02933]
* Dehly_0636: ribosomal protein L9 [K02939]
* Dehly_0343: ribosomal protein L10 [K02864]
* Dehly_0341: ribosomal protein L11 [K02867]
* Dehly_0344: ribosomal protein L7/L12 [K02935]
* Dehly_1066: ribosomal protein L13 [K02871]
* Dehly_1087: ribosomal protein L14 [K02874]
* Dehly_1078: ribosomal protein L15 [K02876]
* Dehly_1090: ribosomal protein L16 [K02878]
* Dehly_1068: ribosomal protein L17 [K02879]
* Dehly_1081: ribosomal protein L18 [K02881]
* Dehly_1472: ribosomal protein L19 [K02884]
* Dehly_0821: ribosomal protein L20 [K02887]
* Dehly_0201: ribosomal protein L21 [K02888]
* Dehly_1092: ribosomal protein L22 [K02890]
* Dehly_1095: Ribosomal protein L25/L23 [K02892]
* Dehly_1086: ribosomal protein L24 [K02895]
* Dehly_1387: ribosomal 5S rRNA E-loop binding protein Ctc/L25/TL5 [K02897]
* Dehly_0202: ribosomal protein L27 [K02899]
* Dehly_0934: ribosomal protein L28 [K02902]
* Dehly_1089: ribosomal protein L29 [K02904]
* Dehly_1079: ribosomal protein L30 [K02907]
* Dehly_0203: ribosomal protein L31 [K02909]
* Dehly_0301: ribosomal protein L32 [K02911]
* Dehly_0752: ribosomal protein L34 [K02914]
* Dehly_0822: ribosomal protein L35 [K02916]
* Dehly_1073: ribosomal protein L36 [K02919]
